Siroheme biosynthesis in Chitinibacter bivalviorum

Class: Porphyrin-containing compound metabolism. Proteins placed by automatic annotation (unreviewed entries).

Sub-pathway: precorrin-2 from uroporphyrinogen III
Step 1 of 1: uroporphyrinogen-III C-methyltransferase (EC 2.1.1.107); sirohydrochlorin ferrochelatase (EC 4.99.1.4); precorrin-2 dehydrogenase (EC 1.3.1.76). Genes: cobA (HQ393_09485, A0A7H9BJA7)
  uroporphyrinogen III + 2 S-adenosyl-L-methionine = precorrin-2 + 2 S-adenosyl-L-homocysteine + H(+) [RHEA:32459]
  siroheme + 2 H(+) = sirohydrochlorin + Fe(2+) [RHEA:24360]
  precorrin-2 + NAD(+) = sirohydrochlorin + NADH + 2 H(+) [RHEA:15613]
